Path2Models BMID000000140805: Penicillin and cephalosporin biosynthesis
Organism: Serratia proteamaculans (strain 568)
2 reactions and 4 genes.
The model assigns no subsystems; reactions are grouped by the KEGG pathway of their KEGG reaction, so a group may be only a fragment of its pathway. Arrows are two-way because the pipeline did not curate directions.

1. Penicillin amidohydrolase, EC 3.5.1.11
   H2O + penicillin <=> 6-aminopenicillanic acid zwitterion + fatty acid anion  (intracellular)
   Genes: Spro_3142 or MetaCyc_GI55_3206_MONOMER

2. Penicillin hydrolase, EC 3.5.2.6
   H2O + penicillin <=> penicilloic acid  (intracellular)
   Genes: Spro_2273 or Spro_3259

Genes: Spro_3142, MetaCyc_GI55_3206_MONOMER, Spro_2273, Spro_3259